Acetyl-CoA biosynthesis in Plesiomonas shigelloides 302-73

Class: Metabolic intermediate biosynthesis. Proteins placed by automatic annotation (unreviewed entries).

Sub-pathway: acetyl-CoA from acetate
Step 1 of 2: acetate kinase (EC 2.7.2.1). Genes: ackA (PLESHI_12310, R8ANZ2)
  acetate + ATP = acetyl phosphate + ADP [RHEA:11352]
Step 2 of 2: phosphate acetyltransferase (EC 2.3.1.8). Genes: PLESHI_12315 (R8AP24)
  acetyl-CoA + phosphate = acetyl phosphate + CoA [RHEA:19521]
